Translation factors in Fischerella NIES-3754

Genome GCF_001548455.1 (Cyanobacteriota); 12 of 21 orthologous groups present.

- SUI1, Translation initiation factor 1 (eIF-1/SUI1) (COG0023): FIS3754_RS18190 (WP_062248627.1, 115 aa)
- TufA, Translation elongation factor EF-Tu, a GTPase (COG0050): FIS3754_RS00970 (WP_009456046.1, 409 aa)
- Pth, Peptidyl-tRNA hydrolase (COG0193; EC 3.1.1.29): FIS3754_RS11490 (WP_062246892.1, 216 aa)
- PrfA, Protein chain release factor RF1 (COG0216): FIS3754_RS04795 (WP_062244459.1, 366 aa)
- Efp, Translation elongation factor P (EF-P)/translation initiation factor 5A (eIF-5A) (COG0231): FIS3754_RS08225 (WP_062245895.1, 185 aa)
- Tsf, Translation elongation factor EF-Ts (COG0264): FIS3754_RS03850 (WP_062243967.1, 219 aa)
- InfC, Translation initiation factor IF-3 (COG0290): FIS3754_RS02455 (WP_269446721.1, 155 aa), FIS3754_RS05170 (WP_009458803.1, 177 aa)
- FusA, Translation elongation factor EF-G, a GTPase (COG0480): FIS3754_RS00965 (WP_009456045.1, 692 aa), FIS3754_RS14450 (WP_062247580.1, 681 aa)
- InfB, Translation initiation factor IF-2, a GTPase (COG0532): FIS3754_RS15530 (WP_062247901.1, 1045 aa)
- PrfB, Protein chain release factor PrfB (COG1186): FIS3754_RS20295 (WP_009455365.1, 372 aa)
- eRF1, Peptide chain release factor 1 (eRF1) (COG1503): FIS3754_RS08775 (WP_062246043.1, 383 aa), FIS3754_RS15920 (WP_062248008.1, 388 aa)
- PrfC, Peptide chain release factor RF-3 (COG4108): FIS3754_RS07215 (WP_062245606.1, 543 aa), FIS3754_RS10220 (WP_062246499.1, 540 aa)
Not found in this genome: InfA (COG0361), SUI2 (COG1093), GCD2 (COG1184), GCD7 (COG1601), TIF6 (COG1976), EFB1 (COG2092), SelB (COG3276), TEF1 (COG5256), GCD11 (COG5257)
